Organism: Amborella trichopoda
Source: MapMan bin assignment (PLAZA 5.0)

Genes assigned to this bin (1):
- ATR0794G150

MapMan bin: Nutrient uptake > sulfur assimilation > sulfate assimilation > (phospho)adenosine phosphosulfate reductase (APR)
Identifier: 25.2.1.3
Parent bin: Nutrient uptake > sulfur assimilation > sulfate assimilation
